# Chromatin organisation > DNA methylation > RNA-directed DNA methylation (RdDM) pathway > ssRNA polymerase (RDR2)

Organism: Glycine max
Source: MapMan bin assignment (MapMan store resource 533)

Genes assigned to this bin (2):
- LOC100789458 (RNA-dependent RNA polymerase 2)
- LOC100808274 (RNA-dependent RNA polymerase 2)

Identifier: 12.5.1.8
Parent bin: Chromatin organisation > DNA methylation > RNA-directed DNA methylation (RdDM) pathway
